Organism: Rattus norvegicus (translated from human by orthology)
Evidence: text mining, prediction, high-throughput screens or automatic expansion of pathway diagrams; not curated as such by hand

Text-mined or predicted regulation:
A6HC66 regulates transcription of [this gene product] [HTRIdb, PAZAR, DoRothEA confidence D; PMID 19828020]
[this gene product] induces transcription of [this gene product] [ExTRI; PMID 11779858]
Esr1 induces transcription of [this gene product] [ExTRI, RegNetwork, TRED, DoRothEA confidence D; PMID 11779858]
Nfkb2 induces transcription of [this gene product] [ExTRI; PMID 11779858]
Transcription factors without a cited paper, each regulates transcription of [this gene product]: A0A8I5ZJF5, A0A8I6AE94, Arid2, Creb3l1, Cux1, Foxk2, Hbp1, Irf2, Klf1, Klf5, Kmt2a, Nfya, Rara, Sox9, Tbp, Tcf7, Tfdp1, Zhx2 [ReMap, DoRothEA confidence D]; A0A8I5ZMQ8 [ARACNe-GTEx, ENCODE-proximal, HOCOMOCO, PAZAR, DoRothEA confidence B]; A6HTZ6, Taf1 [ENCODE-proximal]; E2f4, Egr1, Fos, Foxa1, Foxp1, Gata3, Tfap2c [PAZAR, DoRothEA confidence D]; Rfx1 [HOCOMOCO, JASPAR, ReMap, DoRothEA confidence C]; Setdb1 [ENCODE-proximal, ReMap, DoRothEA confidence D]; Zfx [JASPAR, ReMap, DoRothEA confidence C]

Target: A6K0D2
Identifier: A6K0D2